Organism: Aquilegia oxysepala
Source: MapMan bin assignment (PLAZA 5.0)

Genes assigned to this bin (1):
- Aqoxy7G03364

MapMan bin: Cell cycle organisation > mitosis and meiosis > meiotic recombination > meiotic double strand break initiation > accessory protein (PRD2/MEI4)
Identifier: 13.3.5.2.3
Parent bin: Cell cycle organisation > mitosis and meiosis > meiotic recombination > meiotic double strand break initiation
